Gluconeogenesis in Ruegeria halocynthiae

Class: Carbohydrate biosynthesis. Proteins placed by automatic annotation (unreviewed entries).

Member: glucose-6-phosphate isomerase (EC 5.3.1.9). Genes: pgi (SAMN05444358_101634, A0A1H2SY61)
  alpha-D-glucose 6-phosphate = beta-D-fructose 6-phosphate [RHEA:11816]
Member: triose-phosphate isomerase (EC 5.3.1.1). Genes: tpiA (SAMN05444358_101916, A0A1H2TT69)
  D-glyceraldehyde 3-phosphate = dihydroxyacetone phosphate [RHEA:18585]
Member: phosphoenolpyruvate carboxykinase (ATP) (EC 4.1.1.49). Genes: pckA (SAMN05444358_107179, A0A1H3D089)
  oxaloacetate + ATP = phosphoenolpyruvate + ADP + CO2 [RHEA:18617]
Member: pyruvate carboxylase (EC 6.4.1.1). Genes: SAMN05444358_1011367 (A0A1H2V5B5)
  hydrogencarbonate + pyruvate + ATP = oxaloacetate + ADP + phosphate + H(+) [RHEA:20844]
